Organism: Natronobacterium haloterrestre. Proteins placed by automatic annotation (unreviewed entries).

Sub-pathway: protoheme from protoporphyrin-IX
Step 1 of 1: protoporphyrin ferrochelatase (EC 4.98.1.1). Genes: hemH (SAMN05444422_107123, A0A1I1ILN1)
  heme b + 2 H(+) = protoporphyrin IX + Fe(2+) [RHEA:22584]

Pathway: protoheme biosynthesis (porphyrin-containing compound metabolism) in Natronobacterium haloterrestre.
